Phenylacetate degradation in Marinobacterium marinum

Class: Aromatic compound metabolism. Proteins placed by automatic annotation (unreviewed entries).

Member: phenylacetate--CoA ligase (EC 6.2.1.30). Genes: paaF (H1S06_07670, A0A7W2AAT9)
  2-phenylacetate + ATP + CoA = phenylacetyl-CoA + AMP + diphosphate [RHEA:20956]
